Nucleotide metabolism > deoxynucleotides > catabolism > dCMP deaminase
Oryza alta, MapMan bin assignment (PLAZA 5.0)

Identifier: 6.3.3.1
Parent bin: Nucleotide metabolism > deoxynucleotides > catabolism

Genes assigned to this bin (2):
- GWHGAZTO005225
- GWHGAZTO057569
